NAD(+) biosynthesis in Extensimonas vulgaris

Class: Cofactor biosynthesis. Proteins placed by automatic annotation (unreviewed entries).

Sub-pathway: NAD(+) from deamido-NAD(+) (L-Gln route)
Step 1 of 1: NAD(+) synthase (glutamine-hydrolyzing) (EC 6.3.5.1). Genes: nadE (DFR45_1093, A0A369ALA4)
  deamido-NAD(+) + L-glutamine + ATP + H2O = L-glutamate + AMP + diphosphate + NAD(+) + H(+) [RHEA:24384]

Sub-pathway: iminoaspartate from L-aspartate (oxidase route)
Step 1 of 1: L-aspartate oxidase (EC 1.4.3.16). Genes: DFR45_104130 (A0A369AKX4)
  L-aspartate + O2 = iminosuccinate + H2O2 [RHEA:25876]

Sub-pathway: quinolinate from iminoaspartate
Step 1 of 1: quinolinate synthase (EC 2.5.1.72). Genes: DFR45_10991 (A0A369AFZ7)
  iminosuccinate + dihydroxyacetone phosphate = quinolinate + phosphate + 2 H2O + H(+) [RHEA:25888]

Sub-pathway: nicotinate D-ribonucleotide from quinolinate
Step 1 of 1: nicotinate-nucleotide diphosphorylase (carboxylating) (EC 2.4.2.19). Genes: DFR45_10990 (A0A369AG05)
  nicotinate beta-D-ribonucleotide + CO2 + diphosphate = quinolinate + 5-phospho-alpha-D-ribose 1-diphosphate + 2 H(+) [RHEA:12733]
